EMBL GEMs Bradyrhizobium valentinum LmjM3: Lipopolysaccharide Biosynthesis / Recycling
Organism: Bradyrhizobium valentinum LmjM3
34 reactions and 23 genes.
The model file names no subsystems; reactions are grouped by the subsystem or pathway that their identifiers have in BiGG, VMH, KEGG or MetaCyc, so a group may be only a fragment of its pathway.

1. 3-deoxy -D-manno-octulosonic -acid 8-phosphate synthase, EC 2.5.1.55
   D-Arabinose 5-phosphate + H2O + Phosphoenolpyruvate → 3-Deoxy-D-manno-octulosonate 8-phosphate + Phosphate  (cytosol)
   Genes: WP_057848809.1

2. 3-deoxy-manno-octulosonate-8-phosphatase, EC 3.1.3.45
   H2O + 3-Deoxy-D-manno-octulosonate 8-phosphate → 3-Deoxy-D-manno-2-octulosonate + Phosphate  (cytosol)

3. 3-deoxy-manno-octulosonate cytidylyltransferase, EC 2.7.7.38
   CTP + 3-Deoxy-D-manno-2-octulosonate → CMP-3-deoxy-D-manno-octulosonate + Diphosphate  (cytosol)
   Genes: WP_057848661.1

4. 3-deoxy-D-manno-octulosonic acid transferase, EC 2.4.99.12
   CMP-3-deoxy-D-manno-octulosonate + 2,3,2'3'-Tetrakis(beta-hydroxymyristoyl)-D-glucosaminyl-1,6-beta-D-glucosamine 1,4'-bisphosphate → CMP + H+ + KDO-lipid IV(A)  (cytosol)
   Genes: WP_057853036.1

5. 3-deoxy-D-manno-octulosonic acid transferase, EC 2.4.99.13
   CMP-3-deoxy-D-manno-octulosonate + KDO-lipid IV(A) → CMP + H+ + KDO(2)-lipid IV(A)  (cytosol)
   Genes: WP_057853036.1

6. Endotoxin Synthesis (lauroyl transferase), EC 2.3.1.241
   Dodecanoyl-ACP (n-C12:0ACP) + KDO(2)-lipid IV(A) → Acyl carrier protein + KDO(2)-lipid IV(A) with laurate  (cytosol)
   Genes: WP_057849918.1

7. UDP-N-acetylglucosamine acyltransferase, EC 2.3.1.129
   (R)-3-Hydroxytetradecanoyl-[acyl-carrier protein] + UDP-N-acetyl-D-glucosamine ⇌ Acyl carrier protein + UDP-3-O-(3-hydroxytetradecanoyl)-N-acetylglucosamine  (cytosol)
   Genes: WP_057849810.1 or WP_057851308.1 or (WP_008969609.1 and WP_057851308.1)

8. UDP-3-O-acetylglucosamine deacetylase, EC 3.5.1.108
   H2O + UDP-3-O-(3-hydroxytetradecanoyl)-N-acetylglucosamine → Acetate + UDP-3-O-(3-hydroxytetradecanoyl)-D-glucosamine  (cytosol)
   Genes: WP_057855099.1

9. UDP-3-O-(3-hydroxymyristoyl)glucosamine acyltransferase, EC 2.3.1.191
   (R)-3-Hydroxytetradecanoyl-[acyl-carrier protein] + UDP-3-O-(3-hydroxytetradecanoyl)-D-glucosamine → Acyl carrier protein + H+ + UDP-2,3-bis(3-hydroxytetradecanoyl)glucosamine  (cytosol)
   Genes: WP_057850433.1 or WP_057851298.1 or WP_057854199.1

10. Lipid A disaccaride synthase, EC 2.4.1.182
   2,3-Bis(3-hydroxytetradecanoyl)-beta-D-glucosaminyl 1-phosphate + UDP-2,3-bis(3-hydroxytetradecanoyl)glucosamine → H+ + Lipid A Disaccharide + UDP  (cytosol)
   Genes: WP_057851306.1

11. Tetraacyldisaccharide 4'kinase, EC 2.7.1.130
   ATP + Lipid A Disaccharide → ADP + H+ + 2,3,2'3'-Tetrakis(beta-hydroxymyristoyl)-D-glucosaminyl-1,6-beta-D-glucosamine 1,4'-bisphosphate  (cytosol)

12. UDP-sugar hydrolase, EC 3.6.1.54
   H2O + UDP-2,3-bis(3-hydroxytetradecanoyl)glucosamine → 2 H+ + 2,3-Bis(3-hydroxytetradecanoyl)-beta-D-glucosaminyl 1-phosphate + UMP  (cytosol)
   Genes: WP_057850947.1

13. Endotoxin Synthesis (myristoyl transferase), EC 2.3.1.243
   KDO(2)-lipid IV(A) with laurate + Myristoyl-ACP (n-C14:0ACP) → Acyl carrier protein + KDO(2)-lipid (A)  (cytosol)

14. Heptosyltransferase I (LPS core synthesis), EC 2.4
   ADP-L-glycero-D-manno-heptose + KDO(2)-lipid (A) → ADP + H+ + Heptosyl-kdo2-lipidA  (cytosol)

15. Heptosyltransferase II (LPS core synthesis), EC 2
   ADP-L-glycero-D-manno-heptose + Heptosyl-kdo2-lipidA → ADP + H+ + Heptosyl-heptosyl-kdo2-lipidA  (cytosol)

16. Glucosyltransferase (LPS core synthesis) (glucosyl-(1->4Hep1)-heptosyl-(1->3)-heptosyl-(1->5)-kdo2-lipidA)
   Heptosyl-heptosyl-kdo2-lipidA + UDPglucose → H+ + UDP + Glucosyl-heptosyl-heptosyl-kdo2-lipidA  (cytosol)

17. Heptosyltransferase (LPS core synthesis) (heptosyl-(1->3Hep2)-glucosyl-(1->4Hep1)-heptosyl-(1->3)-heptosyl-(1->5)-kdo2-lipidA)
   ADP-L-glycero-D-manno-heptose + Glucosyl-heptosyl-heptosyl-kdo2-lipidA → ADP + H+ + Heptosyl-glucosyl-heptosyl-heptosyl-kdo2-lipidA  (cytosol)

18. Geobacter metallireucens modelified lipid A transport via ABC system (periplasm)
   ATP [cytosol] + H2O [cytosol] + Heptosyl-glucosyl-heptosyl-heptosyl-kdo2-lipidA [cytosol] → ADP [cytosol] + H+ [cytosol] + Phosphate [cytosol] + Heptosyl-glucosyl-heptosyl-heptosyl-kdo2-lipidA [periplasm]
   Genes: WP_057854154.1

19. 4-amino-4-deoxy-L-arabinotransferase (LPS lipid A modification, periplasmic face of membrane))
   Undecaprenyl phosphate-4-amino-4-deoxy-L-arabinose + Heptosyl-glucosyl-heptosyl-heptosyl-kdo2-lipidA → Undecaprenyl phosphate + 4-Amino-4-deoxy-L-arabinose modified core oligosaccharide lipid A (G. metallireducens, variant 1)  (periplasm)
   Genes: WP_057850781.1

20. G. metallireducens core lipid A transport via ABC system (periplasm to extracellular)
   ATP [cytosol] + H2O [cytosol] + 4-Amino-4-deoxy-L-arabinose modified core oligosaccharide lipid A (G. metallireducens, variant 1) [periplasm] → ADP [cytosol] + H+ [cytosol] + Phosphate [cytosol] + 4-Amino-4-deoxy-L-arabinose modified core oligosaccharide lipid A (G. metallireducens, variant 1) [extracellular space]

21. Undecaprenyl phosphate transport (cytoplasm to periplasm)
   Undecaprenyl phosphate [periplasm] → Undecaprenyl phosphate [cytosol]

22. Undecaprenyl phosphate-L-Ara4FN transferase
   Undecaprenyl phosphate + Uridine 5''-diphospho-{beta}-4-deoxy-4-formamido-L-arabinose → Undecaprenyl phosphate-4-amino-4-formyl-L-arabinose + UDP  (cytosol)
   Genes: WP_057853027.1 or WP_082646347.1

23. Undecaprenyl phosphate-L-Ara4FN formylase
   H2O + Undecaprenyl phosphate-4-amino-4-formyl-L-arabinose → Formate + Undecaprenyl phosphate-4-amino-4-deoxy-L-arabinose  (cytosol)

24. Transport (cytoplasm to periplasm)
   Undecaprenyl phosphate-4-amino-4-deoxy-L-arabinose [cytosol] → Undecaprenyl phosphate-4-amino-4-deoxy-L-arabinose [periplasm]

25. Lipid A transport via ABC system (periplasm)
   ATP [cytosol] + H2O [cytosol] + KDO(2)-lipid (A) [cytosol] → ADP [cytosol] + H+ [cytosol] + Phosphate [cytosol] + KDO(2)-lipid (A) [periplasm]
   Genes: WP_057850064.1 or WP_057854154.1

26. Lipid A transport via ABC system (periplasm to extracellular)
   ATP [cytosol] + H2O [cytosol] + KDO(2)-lipid (A) [periplasm] → ADP [cytosol] + H+ [cytosol] + Phosphate [cytosol] + KDO(2)-lipid (A) [extracellular space]

27. Sedoheptulose 7-phosphate isomerase, EC 5.3.1.28
   Sedoheptulose 7-phosphate → D-Glycero-D-manno-heptose 7-phosphate  (cytosol)

28. D-glycero-D-manno-heptose 7-phosphate kinase
   ATP + D-Glycero-D-manno-heptose 7-phosphate → ADP + D-Glycero-D-manno-heptose 1,7-bisphosphate + H+  (cytosol)
   Genes: WP_057850929.1

29. D-glycero-D-manno-heptose 1,7-bisphosphate phosphatase
   D-Glycero-D-manno-heptose 1,7-bisphosphate + H2O → D-Glycero-D-manno-heptose 1-phosphate + Phosphate  (cytosol)
   Genes: WP_057850984.1

30. D-glycero-D-manno-hepose 1-phosphate adenyltransferase, EC 2.7.7.70
   ATP + D-Glycero-D-manno-heptose 1-phosphate + H+ → ADP-D-glycero-D-manno-heptose + Diphosphate  (cytosol)
   Genes: WP_057850929.1

31. ADP-D-glycero-D-manno-heptose epimerase, EC 5.1.3.20
   ADP-D-glycero-D-manno-heptose → ADP-L-glycero-D-manno-heptose  (cytosol)
   Genes: WP_057850928.1

32. UDP-glucuronate C-4'' decarboxylase, EC 1.1.1.305
   NAD+ + UDP-D-glucuronate → CO2 + NADH + UDP-4-keto-pyranose  (cytosol)
   Genes: WP_082646065.1

33. UDP-4''-ketopentose:UDP-4-amino-4-deoxy-L-arabinose aminotransferase, EC 2.6.1.87
   L-Glutamate + UDP-4-keto-pyranose ⇌ 2-Oxoglutarate + Uridine 5''-diphospho-{beta}-4-deoxy-4-amino-L-arabinose  (cytosol)
   Genes: WP_057852087.1

34. UDP-L-Ara4N formyltransferase, EC 2.1.2.13
   10-Formyltetrahydrofolate + Uridine 5''-diphospho-{beta}-4-deoxy-4-amino-L-arabinose → H+ + 5,6,7,8-Tetrahydrofolate + Uridine 5''-diphospho-{beta}-4-deoxy-4-formamido-L-arabinose  (cytosol)
   Genes: WP_082646065.1

Genes: WP_057850928.1, WP_057849918.1, WP_057854154.1, WP_057850929.1, WP_057850984.1, WP_057848661.1, WP_057848809.1, WP_057850781.1, WP_057850064.1, WP_057851306.1, WP_057853036.1, WP_057850433.1, WP_057851298.1, WP_057854199.1, WP_057849810.1, WP_057851308.1, WP_008969609.1, WP_082646065.1, WP_057852087.1, WP_057855099.1, WP_057853027.1, WP_082646347.1, WP_057850947.1